Organism: Rattus norvegicus (translated from human by orthology)
Modification: dephosphorylation

Substrates and sites (the sources may list a subunit or partner of the modifying enzyme):
Akt1: Thr308 [HPRD, SIGNOR; PMID 12637511, 15367694, 18042541, 18160256]; Thr450 [SIGNOR; PMID 11839802]; Ser473 [HPRD, SIGNOR; PMID 12637511, 15367694, 18160256]
Akt2: Thr309 [SIGNOR; PMID 15367694, 18160256]; Ser474 [SIGNOR; PMID 15367694, 18160256]
Akt3: Thr305 [SIGNOR; PMID 15367694, 18160256]; Ser472 [SIGNOR; PMID 15367694, 18160256]
Bcl2: Ser84 [SIGNOR; PMID 15225643]
Casp3: Ser150 [DEPOD; PMID 15569672]
Chek1: Ser317 [DEPOD, SIGNOR; PMID 17015476]; Ser345 [DEPOD, SIGNOR; PMID 17015476]
Cilk1: Thr157 [SIGNOR; PMID 15988018]; Tyr159 [SIGNOR; PMID 15988018]
Eef2: Thr57 [SIGNOR; PMID 8386634]; Thr59 [SIGNOR; PMID 8386634]
Eif4e: Ser209 [SIGNOR; PMID 20927323]
Hdac4: Ser297 [SIGNOR; PMID 18045992]; Ser300 [SIGNOR; PMID 18045992]
Krt8: Ser432 [DEPOD, SIGNOR; PMID 16554440]; Ser440 [SIGNOR; PMID 16554440]
Map3k7: Thr187 [DEPOD, SIGNOR; PMID 17079228]
Mapk1: Thr183 [SIGNOR; PMID 12840032, 16456541, 7780739]
Mapk15: Thr176 [SIGNOR; PMID 16336213]
Mapk3: Thr203 [SIGNOR; PMID 16456541]
Pak1: Ser57 [SIGNOR; PMID 18586681]; Ser198 [SIGNOR; PMID 18586681]; Thr422 [SIGNOR; PMID 18586681]
Ppme1: Ser15 [SIGNOR; PMID 24841198]
Ppp1r1a: Ser67 [SIGNOR; PMID 11278334]
Prkcb: Thr500 [SIGNOR; PMID 8749392]; Thr641 [SIGNOR; PMID 8749392]; Ser660 [SIGNOR; PMID 15880462]
Prkcd: Thr505 [SIGNOR; PMID 11959144]; Ser643 [SIGNOR; PMID 11959144]; Ser662 [SIGNOR; PMID 11959144]
Pttg1: Thr68 [SIGNOR; PMID 24781523]
Q6LED0: Ser11 [DEPOD; PMID 15880462]
Snca: Ser129 [DEPOD, SIGNOR; PMID 21562258]
Sp1: Ser60 [SIGNOR; PMID 24382322]
Src: Ser12 [SIGNOR; PMID 18069897]
Stk3: Thr180 [SIGNOR; PMID 23431053]
Tnni3: Ser24 [SIGNOR; PMID 15769444]
Tp53: Ser39 [DEPOD, SIGNOR; PMID 14712210, 17245430, 1848668]
Trpm8: Ser9 [SIGNOR; PMID 20110357]; Thr17 [SIGNOR; PMID 20110357]

Enzyme: Ppp2ca
Protein name: Serine/threonine-protein phosphatase 2A catalytic subunit alpha isoform